L-phenylalanine degradation in Marinobacter guineae

Class: Amino-acid degradation. Proteins placed by automatic annotation (unreviewed entries).

Sub-pathway: acetoacetate and fumarate from L-phenylalanine
Step 4 of 6: homogentisate 1,2-dioxygenase (EC 1.13.11.5). Genes: hmgA (CLH62_08980, A0A2G1VGT7)
  homogentisate + O2 = 4-maleylacetoacetate + H(+) [RHEA:15449]
